A KEGG organism pathway
Organism: Caenorhabditis briggsae (nematode) (Eukaryotes > Animals > other Ecdysozoa > Nematodes)
Genes are placed on KEGG's reference pathway by orthology. The organism may not use every step.

## Reaction sequence 1 (genes listed for only part of it)
1. L-Histidine => Urocanate. L-Histidine <=> Urocanate + Ammonia (R01168, EC 4.3.1.3). Catalysed by histidine ammonia-lyase: Cbr-haly-1 (CBG_17560).
2. Urocanate => 4-Imidazolone-5-propanoate. 4-Imidazolone-5-propanoate <=> Urocanate + H2O (R02914, EC 4.2.1.49). Catalysed by urocanate hydratase: CBG_13687.
3. 4-Imidazolone-5-propanoate => N-Formimino-L-glutamate. 4-Imidazolone-5-propanoate + H2O <=> N-Formimino-L-glutamate (R02288, EC 3.5.2.7). Catalysed by imidazolonepropionase: CBG_17472.
4. N-Formimino-L-glutamate => N-Formyl-L-glutamate. Reaction R02286. No gene is listed for this step.
5. N-Formyl-L-glutamate => L-Glutamate. Reaction R00525. No gene is listed for this step.

## Further reactions
* Imidazole-4-acetaldehyde => Imidazole-4-acetate. Imidazole-4-acetaldehyde + NAD+ + H2O <=> Imidazole-4-acetate + NADH + H+ (R04065, EC 1.2.1.3). Catalysed by aldehyde dehydrogenase (NAD+): Cbr-alh-4 (CBG_18932), Cbr-alh-1 (CBG_23008); aldehyde dehydrogenase family 9 member A1: Cbr-alh-12 (CBG_09190), Cbr-alh-11 (CBG_15207); aldehyde dehydrogenase family 7 member A1: Cbr-alh-9 (CBG_09070).
* Carnosine => beta-Alanyl-N(pi)-methyl-L-histidine. S-Adenosyl-L-methionine + Carnosine <=> S-Adenosyl-L-homocysteine + beta-Alanyl-N(pi)-methyl-L-histidine (R02144, EC 2.1.1.22). Catalysed by carnosine N-methyltransferase: CBG_20781.

## Compounds on the reference map, across all species
L-Glutamate; 2-Oxoglutarate; L-Aspartate; 5-Phospho-alpha-D-ribose 1-diphosphate; L-Histidine; Carnosine; Histamine; N-Formimino-L-glutamate; Urocanate; L-Histidinol; N-Formyl-L-aspartate; N-Formyl-L-glutamate; L-Histidinol phosphate; N(pi)-Methyl-L-histidine; beta-Alanyl-N(pi)-methyl-L-histidine; 3-(Imidazol-4-yl)-2-oxopropyl phosphate; L-Histidinal; 1-(5-Phospho-D-ribosyl)-ATP; Phosphoribosyl-AMP; Imidazole-4-acetate; Imidazol-5-yl-pyruvate; N-Formimino-L-aspartate; 4-Imidazolone-5-propanoate; 1-(5-Phosphoribosyl)imidazole-4-acetate; D-erythro-1-(Imidazol-4-yl)glycerol 3-phosphate; 1-(5'-Phosphoribosyl)-5-amino-4-imidazolecarboxamide; 5-(5-Phospho-D-ribosylaminoformimino)-1-(5-phosphoribosyl)-imidazole-4-carboxamide; N-(5'-Phospho-D-1'-ribulosylformimino)-5-amino-1-(5''-phospho-D-ribosyl)-4-imidazolecarboxamide; N-Methylhistamine; Imidazole-4-acetaldehyde; (1-Ribosylimidazole)-4-acetate; 4-Imidazolone-5-acetate; 4-(beta-Acetylaminoethyl)imidazole; Hydantoin-5-propionate; Imidazole lactate; Ergothioneine; Thiourocanic acid; 4-Oxoglutaramate; Hercynine; Methylimidazole acetaldehyde; Methylimidazoleacetic acid; N-Carbamyl-L-glutamate; Isoglutamine; Formylisoglutamine; Dihydrourocanate; S-(Hercyn-2-yl)-L-cysteine S-oxide; gamma-L-Glutamyl-S-(hercyn-2-yl)-L-cysteine S-oxide

Name of this pathway: Histidine metabolism - Caenorhabditis briggsae (nematode)
KEGG pathway cbr00340
Class: Metabolism > Amino acid metabolism

## Related pathways
* Pentose phosphate pathway; Purine metabolism; Alanine, aspartate and glutamate metabolism
